Organism: Danio rerio

Inferred computationally, by protein orthology, from the curated human pathway; names of forms and residue numbers follow that pathway's proteins.

Steps, following the curated links (steps without a link are placed after those that make their inputs):

(1) SESN1,2 binds L-leucine and dissociates from GATOR2
Equation: L-Leu [cytosol] + KICSTOR:GATOR1:GATOR2:SESN1,2 [lysosomal membrane] -> KICSTOR:GATOR1:GATOR2 [lysosomal membrane] + SESN1,2:L-Leu [cytosol]
Where:
  L-Leu = L-leucine zwitterion
  KICSTOR:GATOR1:GATOR2:SESN1,2 = complex of KICSTOR:GATOR1, GATOR2:SESN1,2
  KICSTOR:GATOR1 = complex of GATOR1, KICSTOR
  GATOR1 = complex of Ghost homologue of DEPDC5, NPRL2, Ghost homologue of NPRL3
  KICSTOR = complex of KPTN, kics2, Ghost homologue of SZT2, ITFG2
  GATOR2:SESN1,2 = complex of GATOR2, SESN2
  GATOR2 = complex of SEC13, mios, WDR59, SEH1L, wdr24
  KICSTOR:GATOR1:GATOR2 = complex of KICSTOR:GATOR1, GATOR2
  SESN1,2:L-Leu = complex of L-Leu, SESN2
References, PMID: 25819761, 26586190, 25263562, 27308486, 28199315, 28199306, 25259925, 26449471, 25457612
Leads to: step 2, step 8

(2) RRAGC,D exchanges GTP for GDP
Equation: v-ATPase:Ragulator:RRAGA,B:GDP:RRAGC,D:GTP [lysosomal membrane] + GDP [cytosol] -> GTP [cytosol] + v-ATPase:Ragulator:RRAGA,B:GDP:RRAGC,D:GDP [lysosomal membrane]
Enzyme or catalyst: v-ATPase:Ragulator:RRAGA,B:GDP:RRAGC,D:GTP [lysosomal membrane], guanyl-nucleotide exchange factor activity (active unit: Ragulator)
Where:
  v-ATPase:Ragulator:RRAGA,B:GDP:RRAGC,D:GTP = complex of v-ATPase:Ragulator, RagA,B:GDP:RagC,D:GTP
  v-ATPase:Ragulator = complex of v-ATPase, Ragulator
  v-ATPase = complex of ATP6V1, ATP6V0
  ATP6V1 = complex of ATP6V1B trimer, ATP6V1A trimer, atp6v1d, ATP6V1E, atp6v1h, atp6v1c1a, atp6v1f, ATP6V1G dimer
  ATP6V1B trimer = complex of 3 atp6v1ba (atp6v1b2a)
  ATP6V1A trimer = complex of 3 atp6v1ab
  ATP6V1E = any of atp6v1e1b(2-226), Homologues of ATP6V1E2
  Homologues of ATP6V1E2 = any of atp6v1e1a, atp6v1e1b(1-226)
  ATP6V1G dimer = complex of 2 atp6v1g1
  ATP6V0 = complex of atp6v0b, atpv0e2 (atp6v0e2), ATP6V0C hexamer, tcirg1b, atp6v0d1(1-351)
  ATP6V0C hexamer = complex of 6 atp6v0cb
  Ragulator = complex of lamtor4, lamtor2, lamtor1, lamtor3, lamtor5
  RagA,B:GDP:RagC,D:GTP = complex of RRAGA,B:GDP, RRAGC,D:GTP
  RRAGA,B:GDP = any of RRAGA:GDP, RRAGB:GDP
  RRAGA:GDP = complex of GDP, RRAGA
  RRAGB:GDP = complex of GDP, rraga
  RRAGC,D:GTP = any of RRAGC:GTP, RRAGD:GTP
  RRAGC:GTP = complex of GTP, rragca
  RRAGD:GTP = complex of RRAGD, GTP
  v-ATPase:Ragulator:RRAGA,B:GDP:RRAGC,D:GDP = complex of v-ATPase:Ragulator, RRAGA,B:GDP:RRAGC,D:GDP
  RRAGA,B:GDP:RRAGC,D:GDP = complex of RRAGA,B:GDP, RRAGC,RRAGD:GDP
  RRAGC,RRAGD:GDP = any of RRAGC:GDP, RRAGD:GDP
  RRAGC:GDP = complex of GDP, rragca
  RRAGD:GDP = complex of RRAGD, GDP
References, PMID: 30181260
Leads to: step 3

(3) v-ATPase:Ragulator:RagA,B:GDP:RagC,D:GDP binds SLC38A9:Arginine
Equation: SLC38A9:L-Arg + v-ATPase:Ragulator:RRAGA,B:GDP:RRAGC,D:GDP -> v-ATPase:Ragulator:RRAGA,B:GDP:RRAGC,D:GDP:SLC38A9:Arg
Compartment: lysosomal membrane
Where:
  SLC38A9:L-Arg = complex of slc38a9, L-Arg
  L-Arg = L-argininium(1+)
  v-ATPase:Ragulator:RRAGA,B:GDP:RRAGC,D:GDP:SLC38A9:Arg = complex of SLC38A9:L-Arg, v-ATPase:Ragulator:RRAGA,B:GDP:RRAGC,D:GDP
References, PMID: 25561175, 30181260, 25567906, 29053970
Leads to: step 4

(4) RRAGA,B exchanges GDP for GTP
Equation: GTP [cytosol] + v-ATPase:Ragulator:RRAGA,B:GDP:RRAGC,D:GDP:SLC38A9:Arg [lysosomal membrane] -> GDP [cytosol] + v-ATPase:Ragulator:RRAGA,B:GTP:RRAGC,D:GDP:SLC38A9:Arg [lysosomal membrane]
Enzyme or catalyst: v-ATPase:Ragulator:RRAGA,B:GDP:RRAGC,D:GDP:SLC38A9:Arg [lysosomal membrane], guanyl-nucleotide exchange factor activity (active unit: SLC38A9:L-Arg)
Inhibitors (-): sh3bp4a [cytosol]
Where:
  v-ATPase:Ragulator:RRAGA,B:GTP:RRAGC,D:GDP:SLC38A9:Arg = complex of v-ATPase:Ragulator:RRAGA,B:GTP:RRAGC,D:GDP, SLC38A9:L-Arg
  v-ATPase:Ragulator:RRAGA,B:GTP:RRAGC,D:GDP = complex of v-ATPase:Ragulator, RagA,B:GTP:RagC,D:GDP
  RagA,B:GTP:RagC,D:GDP = complex of RRAGA, RRAGB:GTP, RRAGC,RRAGD:GDP
  RRAGA, RRAGB:GTP = any of RRAGA:GTP, RRAGB:GTP
  RRAGA:GTP = complex of GTP, RRAGA
  RRAGB:GTP = complex of GTP, rraga
References, PMID: 22575674, 29056322, 22980980, 30181260
Leads to: step 5

(5) v-ATPase:Ragulator:RRAGA,B:GTP:RRAGC,D:GDP:SLC38A9:Arginine dissociates yielding v-ATPase:Ragulator:RRAGA,B:GTP:RRAGC,D:GDP and SLC38A9:Arginine
Equation: v-ATPase:Ragulator:RRAGA,B:GTP:RRAGC,D:GDP:SLC38A9:Arg -> v-ATPase:Ragulator:RRAGA,B:GTP:RRAGC,D:GDP + SLC38A9:L-Arg
Compartment: lysosomal membrane
References, PMID: 30181260
Leads to: step 6

(6) v-ATPase:Ragulator:RRAGA,B:GTP:RRAGC,D:GDP binds mTORC1
Equation: mTORC1 [cytosol] + v-ATPase:Ragulator:RRAGA,B:GTP:RRAGC,D:GDP [lysosomal membrane] -> v-ATPase:Ragulator:RRAGA,B:GTP:RRAGC,D:GDP:mTORC1 [lysosomal membrane]
Where:
  mTORC1 = complex of MTOR, MLST8, RPTOR
  v-ATPase:Ragulator:RRAGA,B:GTP:RRAGC,D:GDP:mTORC1 = complex of mTORC1, v-ATPase:Ragulator:RRAGA,B:GTP:RRAGC,D:GDP
References, PMID: 30061680, 22053050, 20381137, 18497260, 18604198
Leads to: step 7

(7) mTORC1 binds RHEB:GTP
Equation: v-ATPase:Ragulator:RRAGA,B:GTP:RRAGC,D:GDP:mTORC1 + RHEB:GTP -> v-ATPase:Ragulator:RRAGA,B:GTP:RRAGC,D:GDP:mTORC1:RHEB:GTP
Compartment: lysosomal membrane
Where:
  RHEB:GTP = complex of GTP, RHEB
  v-ATPase:Ragulator:RRAGA,B:GTP:RRAGC,D:GDP:mTORC1:RHEB:GTP = complex of v-ATPase:Ragulator:RRAGA,B:GTP:RRAGC,D:GDP:mTORC1, RHEB:GTP
References, PMID: 15854902, 16098514, 17470430, 15878852, 29236692

(8) RRAGC,D hydrolyzes GTP
Equation: v-ATPase:Ragulator:RRAGA,B:GDP:RRAGC,D:GTP [lysosomal membrane] -> Pi [cytosol] + v-ATPase:Ragulator:RRAGA,B:GDP:RRAGC,D:GDP [lysosomal membrane]
Enzyme or catalyst: v-ATPase:Ragulator:RRAGA,B:GDP:RRAGC,D:GTP [lysosomal membrane], GTPase activity (active unit: RRAGC,D:GTP) (EC 3.6.5.-)
Positive regulators: FLCN:FNIP1,2 [cytosol]
Where:
  FLCN:FNIP1,2 = complex of FNIP1, FLCN
References, PMID: 29056322, 24095279, 24081491

(9) CASTOR1 in CASTOR1:CASTOR2 binds L-arginine and dissociates from GATOR2
Equation: KICSTOR:GATOR1:GATOR2:CASTOR1:CASTOR2 [lysosomal membrane] + L-Arg [cytosol] -> KICSTOR:GATOR1:GATOR2 [lysosomal membrane] + CASTOR1:L-Arg:CASTOR2 [cytosol]
Where:
  KICSTOR:GATOR1:GATOR2:CASTOR1:CASTOR2 = complex of KICSTOR:GATOR1, GATOR2:CASTOR1:CASTOR2
  GATOR2:CASTOR1:CASTOR2 = complex of GATOR2, CASTOR1:CASTOR2
  CASTOR1:CASTOR2 = complex of castor1, castor2
  CASTOR1:L-Arg:CASTOR2 = complex of castor2, CASTOR1:L-Arg
  CASTOR1:L-Arg = complex of castor1, L-Arg
References, PMID: 28199306, 27648300, 27487210, 26972053, 28066558

(10) CASTOR1 homodimer binds L-arginine and dissociates from GATOR2
Equation: 2 L-Arg [cytosol] + KICSTOR:GATOR1:GATOR2:CASTOR1:CASTOR1 [lysosomal membrane] -> KICSTOR:GATOR1:GATOR2 [lysosomal membrane] + CASTOR1:L-Arg dimer [cytosol]
Where:
  KICSTOR:GATOR1:GATOR2:CASTOR1:CASTOR1 = complex of KICSTOR:GATOR1, GATOR2:CASTOR1:CASTOR1
  GATOR2:CASTOR1:CASTOR1 = complex of CASTOR1 dimer, GATOR2
  CASTOR1 dimer = complex of 2 castor1
  CASTOR1:L-Arg dimer = complex of 2 CASTOR1:L-Arg
References, PMID: 28199306, 27648300, 27487210, 26972053, 28066558

(11) RRAGA,B hydrolyzes GTP
Equation: v-ATPase:Ragulator:RRAGA,B:GTP:RRAGC,D:GDP:mTORC1:RHEB:GTP [lysosomal membrane] -> Pi [cytosol] + v-ATPase:Ragulator:RRAGA,B:GDP:RRAGC,D:GDP:mTORC1:RHEB:GTP [lysosomal membrane]
Enzyme or catalyst: v-ATPase:Ragulator:RRAGA,B:GTP:RRAGC,D:GDP:mTORC1:RHEB:GTP [lysosomal membrane], GTPase activity (active unit: RRAGA, RRAGB:GTP) (EC 3.6.5.-)
Positive regulators: KICSTOR:GATOR1:GATOR2:CASTOR1:CASTOR1 [lysosomal membrane] | KICSTOR:GATOR1:GATOR2:SESN1,2 [lysosomal membrane] | KICSTOR:GATOR1:GATOR2:CASTOR1:CASTOR2 [lysosomal membrane]
Inhibitors (-): KICSTOR:GATOR1:GATOR2 [lysosomal membrane]
Where:
  v-ATPase:Ragulator:RRAGA,B:GDP:RRAGC,D:GDP:mTORC1:RHEB:GTP = complex of mTORC1, RHEB:GTP, v-ATPase:Ragulator:RRAGA,B:GDP:RRAGC,D:GDP
References, PMID: 29123071, 25263562, 25457612, 27648300, 27487210, 28066558, 25819761, 26586190, 30651352, 23723238, 7499430, 25259925, 26449471, 26972053

Members (42): atp6v0b, atp6v0cb, atp6v0d1, atp6v0e2, atp6v1ab, atp6v1b2a, atp6v1c1a, atp6v1d, atp6v1e1a, atp6v1e1b, atp6v1f, atp6v1g1, atp6v1h, castor1, castor2, flcn, fnip1, itfg2, kics2, kptn, lamtor1, lamtor2, lamtor3, lamtor4, lamtor5, mios, mlst8, mtor, nprl2, rheb, rptor, rraga, rragca, rragd, sec13, seh1l, sesn2, sh3bp4a, slc38a9, tcirg1b, wdr24, wdr59

These steps make up the pathway: Amino acids regulate mTORC1
Reactome R-DRE-9639288; GO: cellular response to amino acid starvation (GO:0034198)

Parent pathway: Cellular response to starvation

References, PMID: 15854902, 22053050, 25567906, 28199306, 27648300, 18604198, 27487210, 30844724, 30061680, 29056322, 29078414, 30602761, 26378229, 16098514, 25561175, 29123071, 25567907, 25263562, 28768171, 30181260, 25457612, 15878852, 29053970, 28066558, 28686218, 26586190, 17470430, 20381137, 24529380, 26449471, 18497260, 29311260, 26972053, 29236692